# Circadian rhythm - fly - Xiphias gladius (swordfish)
KEGG pathway xgl04711
Organism: Xiphias gladius (swordfish) (Eukaryotes > Animals > Fishes > other Teleostei)
Projected from a reference pathway through KEGG orthologs, so not all of it need apply to this organism.
Class: Organismal Systems > Environmental adaptation

## Interactions and regulation (reference wiring, genes placed by orthology)
csnk1e/120784429 [CSNK1E] phosphorylates per2/120791715 [PER2].
per2/120791715 [PER2] activates the complex of csnk1e/120784429 [CSNK1E] + per2/120791715 [PER2].
The complex of csnk1e/120784429 [CSNK1E] + per2/120791715 [PER2] changes state to the complex of csnk1e/120784429 [CSNK1E] + per2/120791715 [PER2].
The complex of csnk1e/120784429 [CSNK1E] + per2/120791715 [PER2] changes state to the complex of csnk1e/120784429 [CSNK1E] + per2/120791715 [PER2].
The complex of csnk1e/120784429 [CSNK1E] + per2/120791715 [PER2] inhibits the complex of bmal1b/bmal1a + clocka/clockb.
The complex of bmal1b/bmal1a + clocka/clockb induces expression of per2/120791715 [PER2] and dbpb group (dbpb, dbpa, hlfa, 120794046 [HLF]).
dbpb group induces expression of clocka/clockb and bmal1b/bmal1a.
The complex of lsm12b + atxn2/atxn2l/120794850 [ATXN2] indirectly activates per2/120791715 [PER2].

## Genes
clocka (120790866): circadian locomoter output cycles kaput protein [K02223; EC 2.3.1.48]
clockb (120800034): circadian locomoter output cycles kaput protein [K02223; EC 2.3.1.48]
bmal1b (120789969): aryl hydrocarbon receptor nuclear translocator-like protein 1 [K02296]
bmal1a (120793041): aryl hydrocarbon receptor nuclear translocator-like protein 1 [K02296]
120791715: LOW QUALITY PROTEIN: period circadian protein homolog 2-like [K02633]
per2 (120799452): period circadian protein homolog 2 isoform X1 [K02633]
gsk3ba (120801452): glycogen synthase kinase-3 beta isoform X1 [K03083; EC 2.7.11.26]
120784429: casein kinase I [K08960; EC 2.7.11.1]
csnk1e (120794422): casein kinase I isoform X1 [K08960; EC 2.7.11.1]
dbpb (120784289): hepatic leukemia factor [K09057]
dbpa (120786850): hepatic leukemia factor [K09057]
120794046: hepatic leukemia factor [K09057]
hlfa (120805525): hepatic leukemia factor [K09057]
120794850: ataxin-2 [K23625]
atxn2 (120805610): ataxin-2 [K23625]
atxn2l (120806395): ataxin-2 [K23625]
lsm12b (120794485): protein LSM12 [K23643]
